D-ribose degradation in Acidianus manzaensis

Class: Carbohydrate metabolism. Proteins placed by automatic annotation (unreviewed entries).

Sub-pathway: D-ribose 5-phosphate from beta-D-ribopyranose
Step 2 of 2: ribokinase (EC 2.7.1.15). Genes: rbsK (B6F84_09340, A0A1W6K104)
  D-ribose + ATP = D-ribose 5-phosphate + ADP + H(+) [RHEA:13697]
